A KEGG organism pathway
Organism: Rippkaea orientalis PCC 8801 (Prokaryotes > Bacteria > Cyanobacteriota > Rippkaea)
Derived from the reference map by orthology, which does not show that the pathway is active here.

[Reaction sequence 1]
(1) D-Fructose 6-phosphate => D-Glucosamine 6-phosphate. L-Glutamine + D-Fructose 6-phosphate <=> L-Glutamate + D-Glucosamine 6-phosphate (R00768, EC 2.6.1.16). Catalysed by glutamine---fructose-6-phosphate transaminase (isomerizing): PCC8801_3946.
(2) D-Glucosamine 6-phosphate <=> alpha-D-Glucosamine 1-phosphate. alpha-D-Glucosamine 1-phosphate <=> D-Glucosamine 6-phosphate (R02060, EC 5.4.2.10). Catalysed by phosphoglucosamine mutase: PCC8801_0818.
(3) alpha-D-Glucosamine 1-phosphate => N-Acetyl-alpha-D-glucosamine 1-phosphate. Acetyl-CoA + alpha-D-Glucosamine 1-phosphate <=> CoA + N-Acetyl-alpha-D-glucosamine 1-phosphate (R05332, EC 2.3.1.157). Catalysed by bifunctional UDP-N-acetylglucosamine pyrophosphorylase / glucosamine-1-phosphate N-acetyltransferase: PCC8801_4359.
(4) N-Acetyl-alpha-D-glucosamine 1-phosphate => UDP-N-acetyl-alpha-D-glucosamine. UTP + N-Acetyl-alpha-D-glucosamine 1-phosphate <=> Diphosphate + UDP-N-acetyl-alpha-D-glucosamine (R00416, EC 2.7.7.23). Catalysed by bifunctional UDP-N-acetylglucosamine pyrophosphorylase / glucosamine-1-phosphate N-acetyltransferase: PCC8801_4359.
(5) UDP-N-acetyl-alpha-D-glucosamine => UDP-N-acetyl-3-(1-carboxyvinyl)-D-glucosamine. Phosphoenolpyruvate + UDP-N-acetyl-alpha-D-glucosamine <=> UDP-N-acetyl-3-(1-carboxyvinyl)-D-glucosamine + Orthophosphate (R00660, EC 2.5.1.7). Catalysed by UDP-N-acetylglucosamine 1-carboxyvinyltransferase: PCC8801_2950.
(6) UDP-N-acetyl-3-(1-carboxyvinyl)-D-glucosamine => UDP-N-acetylmuramate. UDP-N-acetylmuramate + NAD+ <=> UDP-N-acetyl-3-(1-carboxyvinyl)-D-glucosamine + NADH + H+ (R03191, EC 1.3.1.98). Catalysed by UDP-N-acetylmuramate dehydrogenase: PCC8801_2555. Alternatively: UDP-N-acetylmuramate + NADP+ <=> UDP-N-acetyl-3-(1-carboxyvinyl)-D-glucosamine + NADPH + H+ (R03192, EC 1.3.1.98). Catalysed by UDP-N-acetylmuramate dehydrogenase: PCC8801_2555.

[Reaction sequence 2]
(1) alpha-D-Glucose => alpha-D-Glucose 6-phosphate. ATP + alpha-D-Glucose <=> ADP + alpha-D-Glucose 6-phosphate (R01786, EC 2.7.1.2). Catalysed by glucokinase: PCC8801_2738; glucokinase: PCC8801_3649.
(2) alpha-D-Glucose 6-phosphate <=> D-Glucose 1-phosphate. D-Glucose 1-phosphate <=> alpha-D-Glucose 6-phosphate (R00959, EC 5.4.2.2). Catalysed by phosphoglucomutase: PCC8801_3290.
(3) D-Glucose 1-phosphate <=> UDP-glucose. UTP + D-Glucose 1-phosphate <=> Diphosphate + UDP-glucose (R00289, EC 2.7.7.9). Catalysed by UTP---glucose-1-phosphate uridylyltransferase: PCC8801_0925.

[Reaction sequence 3]
(1) UDP-glucose => UDP-glucuronate. UDP-glucose + H2O + 2 NAD+ <=> UDP-glucuronate + 2 NADH + 2 H+ (R00286, EC 1.1.1.22). Catalysed by UDPglucose 6-dehydrogenase: PCC8801_0894.
(2) UDP-glucuronate <=> UDP-D-galacturonate (R01385, EC 5.1.3.6). Catalysed by UDP-glucuronate 4-epimerase: PCC8801_3879.

[Reaction sequence 4 (genes listed for only part of it)]
(1) D-Fructose 6-phosphate <=> D-Mannose 6-phosphate. D-Mannose 6-phosphate <=> D-Fructose 6-phosphate (R00772, EC 5.3.1.8). Catalysed by mannose-6-phosphate isomerase: PCC8801_1114, PCC8801_1496.
(2) D-Mannose 6-phosphate <=> D-Mannose 1-phosphate. Reaction R01818. No gene is listed for this step.
(3) D-Mannose 1-phosphate <=> GDP-mannose. GTP + D-Mannose 1-phosphate <=> Diphosphate + GDP-mannose (R00885, EC 2.7.7.13). Catalysed by mannose-1-phosphate guanylyltransferase: PCC8801_2766.

[Further reactions]
  1,6-Anhydro-N-acetyl-beta-muramate => N-Acetylmuramic acid 6-phosphate. ATP + 1,6-Anhydro-N-acetyl-beta-muramate + H2O <=> ADP + N-Acetylmuramic acid 6-phosphate (R12755, EC 2.7.1.170). Catalysed by anhydro-N-acetylmuramic acid kinase: PCC8801_2235.
  UDP-glucuronate => UDP-D-xylose. UDP-glucuronate <=> UDP-D-xylose + CO2 (R01384, EC 4.1.1.35). Catalysed by UDP-glucuronate decarboxylase: PCC8801_0893.
  alpha-D-Galactose 1-phosphate <=> UDP-alpha-D-galactose. UDP-glucose + alpha-D-Galactose 1-phosphate <=> D-Glucose 1-phosphate + UDP-alpha-D-galactose (R00955, EC 2.7.7.12). Catalysed by UDPglucose--hexose-1-phosphate uridylyltransferase: PCC8801_3370.
  UDP-glucose <=> UDP-alpha-D-galactose (R00291, EC 5.1.3.2). Catalysed by UDP-glucose 4-epimerase: PCC8801_0043, PCC8801_0907, PCC8801_4141.
  D-Glucosamine 6-phosphate => D-Fructose 6-phosphate. D-Glucosamine 6-phosphate + H2O <=> D-Fructose 6-phosphate + Ammonia (R00765, EC 3.5.99.6). Catalysed by glucosamine-6-phosphate deaminase: PCC8801_2098.
  UDP-N-acetyl-alpha-D-glucosamine <=> UDP-N-acetyl-D-mannosamine (R00420, EC 5.1.3.14). Catalysed by UDP-N-acetylglucosamine 2-epimerase (non-hydrolysing): PCC8801_0463.
  N-Acetyl-D-mannosamine 6-phosphate <=> N-Acetyl-D-glucosamine 6-phosphate. N-Acetyl-D-glucosamine 6-phosphate <=> N-Acetyl-D-mannosamine 6-phosphate (R02087, EC 5.1.3.9). Catalysed by N-acylglucosamine-6-phosphate 2-epimerase: PCC8801_3845.
  N-Acetyl-D-glucosamine 6-phosphate => D-Glucosamine 6-phosphate. N-Acetyl-D-glucosamine 6-phosphate + H2O <=> D-Glucosamine 6-phosphate + Acetate (R02059, EC 3.5.1.25). Catalysed by N-acetylglucosamine-6-phosphate deacetylase: PCC8801_2165.
  N-Acetylmuramic acid 6-phosphate <=> N-Acetyl-D-glucosamine 6-phosphate. (R)-Lactate + N-Acetyl-D-glucosamine 6-phosphate <=> N-Acetylmuramic acid 6-phosphate + H2O (R08555, EC 4.2.1.126). Catalysed by N-acetylmuramic acid 6-phosphate etherase: PCC8801_2034.
  alpha-D-Glucose 6-phosphate <=> beta-D-Fructose 6-phosphate (R02740, EC 5.3.1.9). Catalysed by glucose-6-phosphate isomerase: PCC8801_0439.
  alpha-D-Glucose 6-phosphate <=> D-Fructose 6-phosphate (R13199, EC 5.3.1.9). Catalysed by glucose-6-phosphate isomerase: PCC8801_0439.
  D-Glucose 1-phosphate <=> ADP-glucose. ATP + D-Glucose 1-phosphate <=> Diphosphate + ADP-glucose (R00948, EC 2.7.7.27). Catalysed by glucose-1-phosphate adenylyltransferase: PCC8801_4064.
  D-Glucose 1-phosphate <=> CDP-glucose. CTP + D-Glucose 1-phosphate <=> Diphosphate + CDP-glucose (R00956, EC 2.7.7.33). Catalysed by glucose-1-phosphate cytidylyltransferase: PCC8801_3335.
  D-Glucose 1-phosphate => dTDP-glucose. dTTP + D-Glucose 1-phosphate <=> Diphosphate + dTDP-glucose (R02328, EC 2.7.7.24). Catalysed by glucose-1-phosphate thymidylyltransferase: PCC8801_0480.
  UDP-glucose => UDP-6-sulfoquinovose. UDP-glucose + Sulfite <=> UDP-6-sulfoquinovose + H2O (R05775, EC 3.13.1.1). Catalysed by UDP-sulfoquinovose synthase: PCC8801_0623.
  D-Fructose => D-Fructose 6-phosphate. ATP + D-Fructose <=> ADP + D-Fructose 6-phosphate (R00760, EC 2.7.1.4). Catalysed by fructokinase: PCC8801_0996.

This pathway is Amino sugar and nucleotide sugar metabolism - Rippkaea orientalis PCC 8801.
KEGG pathway cyp00520
Class: Metabolism > Glycan biosynthesis and metabolism

[Modules complete in this genome]
  UDP-Glc biosynthesis, Glc => UDP-Glc (M00549)
  UDP-GlcNAc biosynthesis, prokaryotes, Fru-6P => UDP-GlcNAc (M00909)
  UDP-MurNAc biosynthesis, Fru-6P => UDP-MurNAc (M00995)
  UDP-GlcA/GalA biosynthesis, UDP-Glc => UDP-GlcA => UDP-GalA (M00999)
